(R,R)-butane-2,3-diol biosynthesis in Methanosarcina horonobensis HB-1 = JCM 15518

Class: Polyol metabolism. Proteins placed by automatic annotation (unreviewed entries).

Sub-pathway: (R,R)-butane-2,3-diol from pyruvate
Step 2 of 3: acetolactate decarboxylase (EC 4.1.1.5). Genes: MSHOH_0790 (A0A0E3SD30)
  (2S)-2-acetolactate + H(+) = (R)-acetoin + CO2 [RHEA:21580]
